Protoporphyrin-IX biosynthesis in Perkinsus olseni

Class: Porphyrin-containing compound metabolism. Proteins placed by automatic annotation (unreviewed entries).

Sub-pathway: 5-aminolevulinate from glycine
Step 1 of 1: 5-aminolevulinate synthase (EC 2.3.1.37). Genes: ALAS1_1 (FOZ63_016548, A0A7J6QPN3), ALAS1_4 (FOZ63_030956, A0A7J6SIU5), ALAS1_3 (FOZ63_025920, A0A7J6T7L7), ALAS1_5 (FOZ63_031012, A0A7J6TBZ9)
  succinyl-CoA + glycine + H(+) = 5-aminolevulinate + CO2 + CoA [RHEA:12921]

Sub-pathway: coproporphyrinogen-III from 5-aminolevulinate
Step 4 of 4: uroporphyrinogen decarboxylase (EC 4.1.1.37). Genes: FOZ63_000183 (A0A7J6PHE1), FOZ63_003135 (A0A7J6RY00)
  uroporphyrinogen III + 4 H(+) = coproporphyrinogen III + 4 CO2 [RHEA:19865]
  uroporphyrinogen I + 4 H(+) = coproporphyrinogen I + 4 CO2 [RHEA:31239]
